NAD(+) biosynthesis in Metabacillus idriensis

Class: Cofactor biosynthesis. Proteins placed by automatic annotation (unreviewed entries).

Sub-pathway: iminoaspartate from L-aspartate (oxidase route)
Step 1 of 1: L-aspartate oxidase (EC 1.4.3.16). Genes: nadB (GJU41_23600, A0A6I2MF04)
  L-aspartate + O2 = iminosuccinate + H2O2 [RHEA:25876]

Sub-pathway: nicotinate D-ribonucleotide from nicotinate
Step 1 of 1: nicotinate phosphoribosyltransferase (EC 6.3.4.21). Genes: GJU41_13905 (A0A6I2MCR1)
  5-phospho-alpha-D-ribose 1-diphosphate + nicotinate + ATP + H2O = nicotinate beta-D-ribonucleotide + ADP + phosphate + diphosphate [RHEA:36163]

Sub-pathway: quinolinate from L-kynurenine
Step 2 of 3: kynureninase (EC 3.7.1.3). Genes: kynU (GJU41_12935, A0A6I2MEM1)
  3-hydroxy-L-kynurenine + H2O = 3-hydroxyanthranilate + L-alanine + H(+) [RHEA:25143]
  L-kynurenine + H2O = anthranilate + L-alanine + H(+) [RHEA:16813]

Sub-pathway: quinolinate from iminoaspartate
Step 1 of 1: quinolinate synthase (EC 2.5.1.72). Genes: nadA (GJU41_23610, A0A6I2MIJ7)
  iminosuccinate + dihydroxyacetone phosphate = quinolinate + phosphate + 2 H2O + H(+) [RHEA:25888]

Sub-pathway: nicotinate D-ribonucleotide from quinolinate
Step 1 of 1: nicotinate-nucleotide diphosphorylase (carboxylating) (EC 2.4.2.19). Genes: nadC (GJU41_23605, A0A6I2MK15)
  nicotinate beta-D-ribonucleotide + CO2 + diphosphate = quinolinate + 5-phospho-alpha-D-ribose 1-diphosphate + 2 H(+) [RHEA:12733]

Sub-pathway: deamido-NAD(+) from nicotinate D-ribonucleotide
Step 1 of 1: nicotinate-nucleotide adenylyltransferase (EC 2.7.7.18). Genes: nadD (GJU41_13900, A0A6I2MF45), nadD (GJU41_18350, A0A6I2MFJ4)
  nicotinate beta-D-ribonucleotide + ATP + H(+) = deamido-NAD(+) + diphosphate [RHEA:22860]

Sub-pathway: NAD(+) from deamido-NAD(+) (ammonia route)
Step 1 of 1: NAD(+) synthase (EC 6.3.1.5). Genes: nadE (GJU41_13895, A0A6I2MA21)
  deamido-NAD(+) + NH4(+) + ATP = AMP + diphosphate + NAD(+) + H(+) [RHEA:21188]
